A KEGG organism pathway
Organism: Flavobacterium gilvum (Prokaryotes > Bacteria > Bacteroidota > Flavobacterium)
Projected from a reference pathway through KEGG orthologs, so not all of it need apply to this organism.

Reaction sequence 1 (genes listed for only part of it)
1. L-Glutamate => N-Acetyl-L-glutamate. Reaction R00259. No gene is listed for this step.
2. N-Acetyl-L-glutamate => N-Acetyl-L-glutamate 5-phosphate. ATP + N-Acetyl-L-glutamate <=> ADP + N-Acetyl-L-glutamate 5-phosphate (R02649, EC 2.7.2.8). Catalysed by acetylglutamate kinase: EM308_14735.
3. N-Acetyl-L-glutamate 5-phosphate => N-Acetyl-L-glutamate 5-semialdehyde. N-Acetyl-L-glutamate 5-semialdehyde + Orthophosphate + NADP+ <=> N-Acetyl-L-glutamate 5-phosphate + NADPH + H+ (R03443, EC 1.2.1.38). Catalysed by N-acetyl-gamma-glutamyl-phosphate reductase: EM308_14705.
4. N-Acetyl-L-glutamate 5-semialdehyde => N-Acetylornithine. N-Acetylornithine + 2-Oxoglutarate <=> N-Acetyl-L-glutamate 5-semialdehyde + L-Glutamate (R02283, EC 2.6.1.11). Catalysed by acetylornithine/N-succinyldiaminopimelate aminotransferase: EM308_14710, EM308_16175.
5. N-Acetylornithine + Carbamoyl phosphate => N-Acetyl-L-citrulline. Reaction R07245. No gene is listed for this step.
6. N-Acetyl-L-citrulline => L-Citrulline. N-Acetyl-L-citrulline + H2O <=> Acetate + L-Citrulline (R09107, EC 3.5.1.16). Catalysed by acetylornithine deacetylase: EM308_14740.
7. L-Citrulline + L-Aspartate => N-(L-Arginino)succinate. ATP + L-Citrulline + L-Aspartate <=> AMP + Diphosphate + N-(L-Arginino)succinate (R01954, EC 6.3.4.5). Catalysed by argininosuccinate synthase: EM308_14700.
8. N-(L-Arginino)succinate => L-Arginine + Fumarate. N-(L-Arginino)succinate <=> Fumarate + L-Arginine (R01086, EC 4.3.2.1). Catalysed by argininosuccinate lyase: EM308_14745.

Reaction sequence 2 (genes listed for only part of it)
1. Ammonia => L-Glutamine. ATP + L-Glutamate + Ammonia <=> ADP + Orthophosphate + L-Glutamine (R00253, EC 6.3.1.2). Catalysed by glutamine synthetase: EM308_08975, EM308_08980.
2. L-Glutamine => Carbamoyl phosphate. 2 ATP + L-Glutamine + HCO3- + H2O <=> 2 ADP + Orthophosphate + L-Glutamate + Carbamoyl phosphate (R00575, EC 6.3.5.5). Catalysed by carbamoyl-phosphate synthase large subunit: EM308_17505; carbamoyl-phosphate synthase small subunit: EM308_00875.
3. Carbamoyl phosphate => L-Citrulline. Reaction R01398. No gene is listed for this step.
4. L-Citrulline => N-(L-Arginino)succinate. Reaction R01954 (EM308_14700), as in step 7 of reaction sequence 1.
5. N-(L-Arginino)succinate => L-Arginine. Reaction R01086 (EM308_14745), as in step 8 of reaction sequence 1.
6. L-Arginine => CO2 + Ammonia. Reaction R13308. No gene is listed for this step.

Further reactions
* N-Acetylornithine => L-Ornithine. N-Acetylornithine + H2O <=> Acetate + L-Ornithine (R00669, EC 3.5.1.16). Catalysed by acetylornithine deacetylase: EM308_14740.
* L-Glutamate <=> Ammonia. L-Glutamate + NADP+ + H2O <=> 2-Oxoglutarate + Ammonia + NADPH + H+ (R00248, EC 1.4.1.4). Catalysed by glutamate dehydrogenase (NADP+): EM308_03345.
* L-Glutamine => Ammonia. L-Glutamine + H2O <=> L-Glutamate + Ammonia (R00256, EC 6.3.5.5). Catalysed by carbamoyl-phosphate synthase large subunit: EM308_17505; carbamoyl-phosphate synthase small subunit: EM308_00875.
* 2-Oxoglutarate => L-Glutamate. L-Aspartate + 2-Oxoglutarate <=> Oxaloacetate + L-Glutamate (R00355, EC 2.6.1.1). Catalysed by aspartate aminotransferase: EM308_06790, EM308_08810.

Name of this pathway: Arginine biosynthesis - Flavobacterium gilvum
KEGG pathway fgl00220
Class: Metabolism > Amino acid metabolism
